1,6-anhydro-N-acetylmuramate degradation in Legionella nautarum

Class: Amino-sugar metabolism. Proteins placed by automatic annotation (unreviewed entries).

Member: anhydro-N-acetylmuramic acid kinase (EC 2.7.1.170). Genes: anmK (Lnau_1334, A0A0W0WVK8)
  1,6-anhydro-N-acetyl-beta-muramate + ATP + H2O = N-acetyl-D-muramate 6-phosphate + ADP + H(+) [RHEA:24952]
